Riboflavin biosynthesis in Aureicoccus marinus

Class: Cofactor biosynthesis. Proteins placed by automatic annotation (unreviewed entries).

Sub-pathway: 2-hydroxy-3-oxobutyl phosphate from D-ribulose 5-phosphate
Step 1 of 1: 3,4-dihydroxy-2-butanone-4-phosphate synthase (EC 4.1.99.12). Genes: ribB (BST99_03535, A0A2S7T5Q5)
  D-ribulose 5-phosphate = (2S)-2-hydroxy-3-oxobutyl phosphate + formate + H(+) [RHEA:18457]

Sub-pathway: 5-amino-6-(D-ribitylamino)uracil from GTP
Step 2 of 4: diaminohydroxyphosphoribosylaminopyrimidine deaminase (EC 3.5.4.26); 5-amino-6-(5-phosphoribosylamino)uracil reductase (EC 1.1.1.193). Genes: BST99_03100 (A0A2S7T5I5)
  2,5-diamino-6-hydroxy-4-(5-phosphoribosylamino)-pyrimidine + H2O + H(+) = 5-amino-6-(5-phospho-D-ribosylamino)uracil + NH4(+) [RHEA:21868]
  5-amino-6-(5-phospho-D-ribitylamino)uracil + NADP(+) = 5-amino-6-(5-phospho-D-ribosylamino)uracil + NADPH + H(+) [RHEA:17845]

Sub-pathway: riboflavin from 2-hydroxy-3-oxobutyl phosphate and 5-amino-6-(D-ribitylamino)uracil
Step 1 of 2: 6,7-dimethyl-8-ribityllumazine synthase (EC 2.5.1.78). Genes: ribH (BST99_02160, A0A2S7T4X2)
  (2S)-2-hydroxy-3-oxobutyl phosphate + 5-amino-6-(D-ribitylamino)uracil = 6,7-dimethyl-8-(1-D-ribityl)lumazine + phosphate + 2 H2O + H(+) [RHEA:26152]
